A KEGG organism pathway
Organism: Cololabis saira (Pacific saury) (Eukaryotes > Animals > Fishes > other Teleostei)
Derived from the reference map by orthology, which does not show that the pathway is active here.

Reactions:
Riboflavin => FMN. ATP + Riboflavin <=> ADP + FMN (R00549, EC 2.7.1.26). Catalysed by riboflavin kinase: rfk (133450540).
FMN => FAD. ATP + FMN <=> Diphosphate + FAD (R00161, EC 2.7.7.2). Catalysed by FAD synthetase: flad1 (133441021).
FMN => Riboflavin. FMN + H2O <=> Riboflavin + Orthophosphate (R00548, EC 3.1.3.2). Catalysed by tartrate-resistant acid phosphatase type 5: acp5a (133445728); low molecular weight phosphotyrosine protein phosphatase: acp1 (133464524).
Riboflavin => Reduced riboflavin. Reduced riboflavin + NADP+ <=> Riboflavin + NADPH + H+ (R05707, EC 1.5.1.30). Catalysed by biliverdin reductase / flavin reductase: blvrb (133442247).
FAD => FMN. FAD + H2O <=> AMP + FMN (R00160, EC 3.6.1.9). Catalysed by ectonucleotide pyrophosphatase/phosphodiesterase family member 1/3: enpp1 (133418383), 133460710.
FAD => FADH2. FAD + NADPH + H+ <=> FADH2 + NADP+ (R09520, EC 1.5.1.30). Catalysed by biliverdin reductase / flavin reductase: blvrb.

The pathway described above: Riboflavin metabolism - Cololabis saira (Pacific saury)
KEGG pathway csai00740
Class: Metabolism > Metabolism of cofactors and vitamins
